Organism: Salmo salar. Proteins placed by automatic annotation (unreviewed entries).

Other members. Genes: P450scc (Q2HYZ0)

Pathway: C21-steroid hormone metabolism (lipid metabolism) in Salmo salar.
